Organism: Cellulomonas shaoxiangyii. Proteins placed by automatic annotation (unreviewed entries).

Other members. Genes: lspA (E5225_10240, A0A4P7SIH0)

Pathway: lipoprotein biosynthesis (signal peptide cleavage) (protein modification) in Cellulomonas shaoxiangyii.
